A KEGG organism pathway
Organism: Sphingomonas sp. KC8 (Prokaryotes > Bacteria > Alphaproteobacteria > Sphingomonas)
The steps and any description are KEGG's general ones. This genome's genes are matched to them by orthology.

[Reaction sequence 1]
1. Pyruvate + Thiamin diphosphate => 2-(alpha-Hydroxyethyl)thiamine diphosphate. Pyruvate + Thiamin diphosphate <=> 2-(alpha-Hydroxyethyl)thiamine diphosphate + CO2 (R00014, EC 1.2.4.1). Catalysed by pyruvate dehydrogenase E1 component subunit alpha: KC8_08665; pyruvate dehydrogenase E1 component subunit beta: KC8_08660.
2. 2-(alpha-Hydroxyethyl)thiamine diphosphate + Enzyme N6-(lipoyl)lysine <=> [Dihydrolipoyllysine-residue acetyltransferase] S-acetyldihydrolipoyllysine + Thiamin diphosphate (R03270, EC 1.2.4.1). Catalysed by pyruvate dehydrogenase E1 component subunit alpha: KC8_08665; pyruvate dehydrogenase E1 component subunit beta: KC8_08660.
3. [Dihydrolipoyllysine-residue acetyltransferase] S-acetyldihydrolipoyllysine => Acetyl-CoA + Enzyme N6-(dihydrolipoyl)lysine. Acetyl-CoA + Enzyme N6-(dihydrolipoyl)lysine <=> CoA + [Dihydrolipoyllysine-residue acetyltransferase] S-acetyldihydrolipoyllysine (R02569, EC 2.3.1.12). Catalysed by pyruvate dehydrogenase E2 component (dihydrolipoyllysine-residue acetyltransferase): KC8_15420.
- Alternative to steps 1-3: Pyruvate => Acetyl-CoA. Pyruvate + CoA + NAD+ <=> Acetyl-CoA + CO2 + NADH + H+ (R00209, EC 1.2.1.104). Catalysed by pyruvate dehydrogenase E1 component subunit alpha: KC8_08665; pyruvate dehydrogenase E1 component subunit beta: KC8_08660; dihydrolipoyl dehydrogenase: KC8_15430, KC8_18010; pyruvate dehydrogenase E2 component (dihydrolipoyllysine-residue acetyltransferase): KC8_15420.
4. Enzyme N6-(dihydrolipoyl)lysine <=> Enzyme N6-(lipoyl)lysine. Enzyme N6-(dihydrolipoyl)lysine + NAD+ <=> Enzyme N6-(lipoyl)lysine + NADH + H+ (R07618, EC 1.8.1.4). Catalysed by dihydrolipoyl dehydrogenase: KC8_15430, KC8_18010.

[Reaction sequence 2]
1. Octanoyl-[acp] => [Lipoyl-carrier protein E2]-N6-octanoyl-L-lysine. Octanoyl-[acp] + Lipoyl-carrier protein E2 <=> [Lipoyl-carrier protein E2]-N6-octanoyl-L-lysine + Acyl-carrier protein (R12427, EC 2.3.1.181). Catalysed by lipoyl(octanoyl) transferase: KC8_07795.
2. [Lipoyl-carrier protein E2]-N6-octanoyl-L-lysine => Enzyme N6-(dihydrolipoyl)lysine. [Lipoyl-carrier protein E2]-N6-octanoyl-L-lysine + [Fe-S] cluster scaffold protein carrying a [4Fe-4S]2+ cluster + 2 S-Adenosyl-L-methionine + 2 Reduced [2Fe-2S] ferredoxin + 8 H+ <=> Enzyme N6-(dihydrolipoyl)lysine + [Fe-S] cluster scaffold protein + 2 Hydrogen sulfide + 4 Fe2+ + 2 L-Methionine + 2 5'-Deoxyadenosine + 2 Oxidized [2Fe-2S] ferredoxin (R12423, EC 2.8.1.8). Catalysed by lipoyl synthase: KC8_02595.
3. From the substrate of step 1: Octanoyl-[acp] => [Glycine cleavage system H]-N6-octanoyl-L-lysine. Octanoyl-[acp] + Glycine cleavage system H <=> [Glycine cleavage system H]-N6-octanoyl-L-lysine + Acyl-carrier protein (R12428, EC 2.3.1.181). Catalysed by lipoyl(octanoyl) transferase: KC8_07795.
4. [Glycine cleavage system H]-N6-octanoyl-L-lysine => Dihydrolipoylprotein. [Glycine cleavage system H]-N6-octanoyl-L-lysine + [Fe-S] cluster scaffold protein carrying a [4Fe-4S]2+ cluster + 2 S-Adenosyl-L-methionine + 2 Reduced [2Fe-2S] ferredoxin + 8 H+ <=> Dihydrolipoylprotein + [Fe-S] cluster scaffold protein + 2 Hydrogen sulfide + 4 Fe2+ + 2 L-Methionine + 2 5'-Deoxyadenosine + 2 Oxidized [2Fe-2S] ferredoxin (R12424, EC 2.8.1.8). Catalysed by lipoyl synthase: KC8_02595.

[Reaction sequence 3]
1. Glycine + Lipoylprotein <=> [Protein]-S8-aminomethyldihydrolipoyllysine + CO2 (R03425, EC 1.4.4.2). Catalysed by glycine cleavage system P protein (glycine dehydrogenase) subunit 1: KC8_02800; glycine cleavage system P protein (glycine dehydrogenase) subunit 2: KC8_02795.
2. [Protein]-S8-aminomethyldihydrolipoyllysine + Tetrahydrofolate <=> Dihydrolipoylprotein + 5,10-Methylenetetrahydrofolate + Ammonia (R04125, EC 2.1.2.10). Catalysed by glycine cleavage system T protein (aminomethyltransferase): KC8_02815.
3. Dihydrolipoylprotein <=> Lipoylprotein. Dihydrolipoylprotein + NAD+ <=> Lipoylprotein + NADH + H+ (R03815, EC 1.8.1.4). Catalysed by dihydrolipoyl dehydrogenase: KC8_15430, KC8_18010.
4. From the substrate of step 2: Glycine + Tetrahydrofolate => Ammonia + 5,10-Methylenetetrahydrofolate. Glycine + Tetrahydrofolate + NAD+ <=> 5,10-Methylenetetrahydrofolate + Ammonia + CO2 + NADH + H+ (R01221, EC 1.4.1.27). Catalysed by glycine cleavage system P protein (glycine dehydrogenase) subunit 1: KC8_02800; glycine cleavage system P protein (glycine dehydrogenase) subunit 2: KC8_02795; dihydrolipoyl dehydrogenase: KC8_15430, KC8_18010; glycine cleavage system T protein (aminomethyltransferase): KC8_02815; glycine cleavage system H protein: KC8_02810.

[Further reactions]
- Links Enzyme N6-(dihydrolipoyl)lysine + 2-Methylpropanoyl-CoA and [Dihydrolipoyllysine-residue (2-methylpropanoyl)transferase] S-(2-methylpropanoyl)dihydrolipoyllysine. 2-Methylpropanoyl-CoA + Enzyme N6-(dihydrolipoyl)lysine <=> CoA + [Dihydrolipoyllysine-residue (2-methylpropanoyl)transferase] S-(2-methylpropanoyl)dihydrolipoyllysine (R02662, EC 2.3.1.168). Catalysed by 2-oxoisovalerate dehydrogenase E2 component (dihydrolipoyl transacylase): KC8_03335.
- Links Enzyme N6-(dihydrolipoyl)lysine + (S)-2-Methylbutanoyl-CoA and [Dihydrolipoyllysine-residue (2-methylpropanoyl)transferase] S-(2-methylbutanoyl)dihydrolipoyllysine. (S)-2-Methylbutanoyl-CoA + Enzyme N6-(dihydrolipoyl)lysine <=> CoA + [Dihydrolipoyllysine-residue (2-methylpropanoyl)transferase] S-(2-methylbutanoyl)dihydrolipoyllysine (R03174, EC 2.3.1.168). Catalysed by 2-oxoisovalerate dehydrogenase E2 component (dihydrolipoyl transacylase): KC8_03335.
- Links Enzyme N6-(dihydrolipoyl)lysine + 3-Methylbutanoyl-CoA and [Dihydrolipoyllysine-residue (2-methylpropanoyl)transferase] S-(3-methylbutanoyl)dihydrolipoyllysine. 3-Methylbutanoyl-CoA + Enzyme N6-(dihydrolipoyl)lysine <=> CoA + [Dihydrolipoyllysine-residue (2-methylpropanoyl)transferase] S-(3-methylbutanoyl)dihydrolipoyllysine (R04097, EC 2.3.1.168). Catalysed by 2-oxoisovalerate dehydrogenase E2 component (dihydrolipoyl transacylase): KC8_03335.
- 2-Oxoglutarate + Thiamin diphosphate => 3-Carboxy-1-hydroxypropyl-ThPP. 2-Oxoglutarate + Thiamin diphosphate <=> 3-Carboxy-1-hydroxypropyl-ThPP + CO2 (R00621, EC 1.2.4.2). Catalysed by 2-oxoglutarate dehydrogenase E1 component: KC8_18000.
- 3-Carboxy-1-hydroxypropyl-ThPP + Enzyme N6-(lipoyl)lysine <=> [Dihydrolipoyllysine-residue succinyltransferase] S-succinyldihydrolipoyllysine + Thiamin diphosphate (R03316, EC 1.2.4.2). Catalysed by 2-oxoglutarate dehydrogenase E1 component: KC8_18000.
- Links Thiamin diphosphate + 3-Methyl-2-oxobutanoic acid and 2-Methyl-1-hydroxypropyl-ThPP. 3-Methyl-2-oxobutanoic acid + Thiamin diphosphate <=> 2-Methyl-1-hydroxypropyl-ThPP + CO2 (R07599, EC 1.2.4.4). Catalysed by 2-oxoisovalerate dehydrogenase E1 component subunit alpha: KC8_03345; 2-oxoisovalerate dehydrogenase E1 component subunit beta: KC8_03340.
- Links 2-Methyl-1-hydroxypropyl-ThPP + Enzyme N6-(lipoyl)lysine and Thiamin diphosphate + [Dihydrolipoyllysine-residue (2-methylpropanoyl)transferase] S-(2-methylpropanoyl)dihydrolipoyllysine. 2-Methyl-1-hydroxypropyl-ThPP + Enzyme N6-(lipoyl)lysine <=> [Dihydrolipoyllysine-residue (2-methylpropanoyl)transferase] S-(2-methylpropanoyl)dihydrolipoyllysine + Thiamin diphosphate (R07600, EC 1.2.4.4). Catalysed by 2-oxoisovalerate dehydrogenase E1 component subunit alpha: KC8_03345; 2-oxoisovalerate dehydrogenase E1 component subunit beta: KC8_03340.
- Links Thiamin diphosphate + 4-Methyl-2-oxopentanoate and 3-Methyl-1-hydroxybutyl-ThPP. 4-Methyl-2-oxopentanoate + Thiamin diphosphate <=> 3-Methyl-1-hydroxybutyl-ThPP + CO2 (R07601, EC 1.2.4.4). Catalysed by 2-oxoisovalerate dehydrogenase E1 component subunit alpha: KC8_03345; 2-oxoisovalerate dehydrogenase E1 component subunit beta: KC8_03340.
- Links 3-Methyl-1-hydroxybutyl-ThPP + Enzyme N6-(lipoyl)lysine and Thiamin diphosphate + [Dihydrolipoyllysine-residue (2-methylpropanoyl)transferase] S-(3-methylbutanoyl)dihydrolipoyllysine. 3-Methyl-1-hydroxybutyl-ThPP + Enzyme N6-(lipoyl)lysine <=> [Dihydrolipoyllysine-residue (2-methylpropanoyl)transferase] S-(3-methylbutanoyl)dihydrolipoyllysine + Thiamin diphosphate (R07602, EC 1.2.4.4). Catalysed by 2-oxoisovalerate dehydrogenase E1 component subunit alpha: KC8_03345; 2-oxoisovalerate dehydrogenase E1 component subunit beta: KC8_03340.
- Links Thiamin diphosphate + (S)-3-Methyl-2-oxopentanoic acid and 2-Methyl-1-hydroxybutyl-ThPP. (S)-3-Methyl-2-oxopentanoic acid + Thiamin diphosphate <=> 2-Methyl-1-hydroxybutyl-ThPP + CO2 (R07603, EC 1.2.4.4). Catalysed by 2-oxoisovalerate dehydrogenase E1 component subunit alpha: KC8_03345; 2-oxoisovalerate dehydrogenase E1 component subunit beta: KC8_03340.
- Links 2-Methyl-1-hydroxybutyl-ThPP + Enzyme N6-(lipoyl)lysine and Thiamin diphosphate + [Dihydrolipoyllysine-residue (2-methylpropanoyl)transferase] S-(2-methylbutanoyl)dihydrolipoyllysine. 2-Methyl-1-hydroxybutyl-ThPP + Enzyme N6-(lipoyl)lysine <=> [Dihydrolipoyllysine-residue (2-methylpropanoyl)transferase] S-(2-methylbutanoyl)dihydrolipoyllysine + Thiamin diphosphate (R07604, EC 1.2.4.4). Catalysed by 2-oxoisovalerate dehydrogenase E1 component subunit alpha: KC8_03345; 2-oxoisovalerate dehydrogenase E1 component subunit beta: KC8_03340.
- [Dihydrolipoyllysine-residue succinyltransferase] S-glutaryldihydrolipoyllysine => Enzyme N6-(dihydrolipoyl)lysine + Glutaryl-CoA. Glutaryl-CoA + Enzyme N6-(dihydrolipoyl)lysine <=> CoA + [Dihydrolipoyllysine-residue succinyltransferase] S-glutaryldihydrolipoyllysine (R02571, EC 2.3.1.61). Catalysed by 2-oxoglutarate dehydrogenase E2 component (dihydrolipoamide succinyltransferase): KC8_18005.
- [Dihydrolipoyllysine-residue succinyltransferase] S-succinyldihydrolipoyllysine => Succinyl-CoA + Enzyme N6-(dihydrolipoyl)lysine. Succinyl-CoA + Enzyme N6-(dihydrolipoyl)lysine <=> CoA + [Dihydrolipoyllysine-residue succinyltransferase] S-succinyldihydrolipoyllysine (R02570, EC 2.3.1.61). Catalysed by 2-oxoglutarate dehydrogenase E2 component (dihydrolipoamide succinyltransferase): KC8_18005.

This pathway is Lipoic acid metabolism - Sphingomonas sp. KC8.
KEGG pathway spkc00785
Class: Metabolism > Metabolism of cofactors and vitamins

[Modules complete in this genome]
- Glycine cleavage system (M00621)
- Pyruvate oxidation, pyruvate => acetyl-CoA (M00307)
- Lipoic acid biosynthesis, plants and bacteria, octanoyl-ACP => dihydrolipoyl-E2/H (M00881)
